A KEGG organism pathway
Organism: Nitrosococcus wardiae (Prokaryotes > Bacteria > other Gammaproteobacteria > Nitrosococcus)
The steps and any description are KEGG's general ones. This genome's genes are matched to them by orthology.

[Reactions]
* Benzoyl phosphate => Benzoate. Benzoyl phosphate + H2O <=> Benzoate + Orthophosphate (R01421, EC 3.6.1.7). Catalysed by acylphosphatase: E3U44_17810.
* Phenol => 4-Hydroxybenzoate. 4-Hydroxybenzoate <=> Phenol + CO2 (R01238, EC 4.1.1.61). Catalysed by flavin prenyltransferase: E3U44_09035.

The pathway described above: Aminobenzoate degradation - Nitrosococcus wardiae
KEGG pathway nwr00627
Class: Metabolism > Xenobiotics biodegradation and metabolism
